AMP biosynthesis via de novo pathway in Sapajus apella

Class: Purine metabolism. Proteins placed by automatic annotation (unreviewed entries).

Sub-pathway: AMP from IMP
Step 1 of 2: adenylosuccinate synthase (EC 6.3.4.4). Genes: ADSS2 (A0A6J3ETK0), ADSS1 (A0A6J3GZU4)
  IMP + L-aspartate + GTP = N(6)-(1,2-dicarboxyethyl)-AMP + GDP + phosphate + 2 H(+) [RHEA:15753]
